Starch and sucrose metabolism in unclassified Lachnospiraceae (metagenomic species pangenome msp_0812)
Subsystem of Gut microbiome atlas model msp_0812, a genome-scale metabolic model of unclassified Lachnospiraceae (metagenomic species pangenome msp_0812). It holds 18 reactions.
The model file names no subsystems; reactions are grouped by the subsystem or pathway that their identifiers have in BiGG, VMH, KEGG or MetaCyc, so a group may be only a fragment of its pathway.

reaction | equation | compartment | EC | gene rule | PMID
beta-D-Glucoside glucohydrolase | H2O + CELB → 2 beta-D-Glucose | cytosol | 3.2.1.21 | - | -
1,4-beta-D-Glucan glucohydrolase | H2O + CELB → 2 D-Glucose | cytosol | 3.2.1.74, 3.2.1.21 | - | -
Amylomaltase (maltotriose) | Maltose + Amylotriose ⇌ D-Glucose + Maltotetraose | cytosol | 2.4.1.25 | - | -
Amylomaltase (maltotetraose) | Maltose + Maltotetraose ⇌ D-Glucose + Maltopentaose | cytosol | 2.4.1.25 | - | -
Amylomaltase (maltopentaose) | Maltose + Maltopentaose ⇌ D-Glucose + Maltohexaose | cytosol | 2.4.1.25 | - | -
UDP-D-glucuronate carboxy-lyase | H+ + UDPglucuronate ⇌ CO2 + UDP-xylose | cytosol | 4.1.1.35 | - | -
Protein-N(pai)-phosphohistidine:sugar N(pai)-phosphotransferase | H+ + Sucrose + Protein N-pros-phosphohistidine → 6-Phosphosucrose + Protein histidine | cytosol | 2.7.1.69 | - | -
Sucrose 6-phosphate fructohydrolase | H2O + 6-Phosphosucrose → D-glucose-6-phosphate + D-Fructose | cytosol | 3.2.1.26 | - | -
Dextrin 6-alpha-D-glucanohydrolase | H2O + Starch → D-Glucose + Amylose | cytosol | 3.2.1.33 | - | -
1,4-alpha-D-Glucan:orthophosphate alpha-D-glucosyltransferase | Phosphate + H+ + Starch ⇌ Glucose-1-phosphate + Amylose | cytosol | 2.4.1.1 | - | -
ATP:alpha-D-glucose-1-phosphate adenyltransferase | ATP + Glucose-1-phosphate ⇌ PPi + ADPglucose | cytosol | 2.7.7.27 | - | -
Cyclomaltodextrin dextrin-hydrolase (decyclizing) | H2O + Cyclomaltodextrin → Maltodextrin | cytosol | 3.2.1.54 | - | -
D-Glucoside glucohydrolase | H2O + D-Glucoside → D-Glucose + ROH | cytosol | 3.2.1.21 | - | -
rxn11965 | H+ + TRHL + Protein N-pros-phosphohistidine → Trehalose 6-phosphate + Protein histidine | cytosol | 2.7.1.69 | - | -
alpha,alpha-Trehalose-6-phosphate phosphoglucohydrolase | H2O + Trehalose 6-phosphate → D-Glucose + D-glucose-6-phosphate | cytosol | 3.2.1.122, 3.2.1.93 | - | -
1,4-alpha-D-Glucan maltohydrolase | Starch → 4 D-Glucose + Maltose | cytosol | 3.2.1.2 | - | -
alpha-D-Glucoside glucohydrolase | H2O + Maltose → 2 D-Glucose | cytosol | 3.2.1.20 | - | -
Protein-N(pai)-phosphohistidine:sugar N(pai)-phosphotransferase | H+ + Maltose + Protein N-pros-phosphohistidine → maltose-6-phosphate + Protein histidine | cytosol | 2.7.1.69 | - | -